A KEGG organism pathway
Organism: Bombiscardovia apis (Prokaryotes > Bacteria > Actinomycetota > Bombiscardovia)
Derived from the reference map by orthology, which does not show that the pathway is active here.
Only part of this genome's gene assignments is listed here.

## Reaction sequence 1 (genes listed for only part of it)
(1) L-Methionine => S-Adenosyl-L-methionine. Orthophosphate + Diphosphate + S-Adenosyl-L-methionine <=> ATP + L-Methionine + H2O (R00177, EC 2.5.1.6). Catalysed by S-adenosylmethionine synthetase: metK (KIMH_10530).
(2) S-Adenosyl-L-methionine => S-Adenosyl-L-homocysteine. Reaction R10404.
(3) S-Adenosyl-L-homocysteine => S-Ribosyl-L-homocysteine. S-Adenosyl-L-homocysteine + H2O <=> S-Ribosyl-L-homocysteine + Adenine (R00194, EC 3.2.2.9). Catalysed by adenosylhomocysteine nucleosidase: pfs (KIMH_13160).
(4) S-Ribosyl-L-homocysteine => L-Homocysteine. S-Ribosyl-L-homocysteine <=> (S)-4,5-Dihydroxypentane-2,3-dione + L-Homocysteine (R01291, EC 4.4.1.21). Catalysed by S-ribosylhomocysteine lyase: luxS (KIMH_10770).
(5) L-Homocysteine => L-Cystathionine. Reaction R10305.
(6) L-Cystathionine <=> L-Cysteine. Reaction R01001.

## Further reactions
- 5'-Methylthioadenosine => 5-Methylthio-D-ribose. 5'-Methylthioadenosine + H2O <=> Adenine + 5-Methylthio-D-ribose (R01401, EC 3.2.2.9). Catalysed by adenosylhomocysteine nucleosidase: pfs.
- 5'-Methylthioadenosine => S-Methyl-5-thio-D-ribose 1-phosphate. 5'-Methylthioadenosine + Orthophosphate <=> Adenine + S-Methyl-5-thio-D-ribose 1-phosphate (R01402, EC 2.4.2.28). Catalysed by purine-nucleoside/S-methyl-5'-thioadenosine phosphorylase / adenosine deaminase: KIMH_13220.
- L-Cystathionine => L-Homocysteine. L-Cystathionine + H2O <=> L-Homocysteine + Ammonia + Pyruvate (R01286, EC 4.4.1.13). Catalysed by cysteine-S-conjugate beta-lyase: KIMH_04450.
- L-Homocysteine => L-Methionine. 5-Methyltetrahydropteroyltri-L-glutamate + L-Homocysteine <=> Tetrahydropteroyltri-L-glutamate + L-Methionine (R04405, EC 2.1.1.14). Catalysed by 5-methyltetrahydropteroyltriglutamate--homocysteine methyltransferase: metE (KIMH_08330).
- 2-Oxobutanoate <=> (S)-2-Aminobutanoate. (S)-2-Aminobutanoate + 2-Oxoglutarate <=> 2-Oxobutanoate + L-Glutamate (R10991, EC 2.6.1.42). Catalysed by branched-chain amino acid aminotransferase: ilvE (KIMH_08410).
- L-Cysteine <=> Pyruvate. L-Cysteine + H2O <=> Hydrogen sulfide + Pyruvate + Ammonia (R00782, EC 4.4.1.13). Catalysed by cysteine-S-conjugate beta-lyase: KIMH_04450.
- Mercaptopyruvate => 3-Mercaptolactate. 3-Mercaptolactate + NAD+ <=> Mercaptopyruvate + NADH + H+ (R03104, EC 1.1.1.27). Catalysed by L-lactate dehydrogenase: ldh (KIMH_04920).
- L-Cystine => Thiocysteine. L-Cystine + H2O <=> Pyruvate + Ammonia + Thiocysteine (R02408, EC 4.4.1.13). Catalysed by cysteine-S-conjugate beta-lyase: KIMH_04450.
- L-Serine => Dehydroalanine. L-Serine <=> Dehydroalanine + H2O (R00590, EC 4.3.1.17). Catalysed by L-serine dehydratase: sdhA_2 (KIMH_12200), sdhB_2 (KIMH_12210).

The pathway described above: Cysteine and methionine metabolism - Bombiscardovia apis
KEGG pathway bapk00270
Class: Metabolism > Amino acid metabolism
